Ubiquinone biosynthesis in Carnobacterium maltaromaticum LMA28

Genome GCF_000317975.2 (Bacilli); 1 of 9 orthologous groups present.

- UbiG, 2-polyprenyl-6-hydroxyphenol methylase (COG2227; EC 2.1.1.222): BN424_RS00260 (WP_010052439.1, 213 aa)
Not found in this genome: UbiC (COG3161), UbiA (COG0382), UbiD (COG0043), UbiX (COG0163), UbiH (COG0654), AarF (COG0661), COQ7 (COG2941), COQ4 (COG5031)
